Carbon fixation in photosynthetic organisms - Anaerotignum sp. MB30-C6
KEGG pathway anv00710
Organism: Anaerotignum sp. MB30-C6 (Prokaryotes > Bacteria > Clostridia > Anaerotignum)
The steps and any description are KEGG's general ones. This genome's genes are matched to them by orthology.
Class: Metabolism > Energy metabolism

## Reductive pentose phosphate cycle (Calvin cycle) (module M00165, partly present)
1. CO2 + D-Ribulose 1,5-bisphosphate => 3-Phospho-D-glycerate. Reaction R00024. No gene is listed for this step.
2. 3-Phospho-D-glycerate => 3-Phospho-D-glyceroyl phosphate. ATP + 3-Phospho-D-glycerate <=> ADP + 3-Phospho-D-glyceroyl phosphate (R01512, EC 2.7.2.3). Catalysed by phosphoglycerate kinase: RBQ60_02920.
3. 3-Phospho-D-glyceroyl phosphate => D-Glyceraldehyde 3-phosphate. D-Glyceraldehyde 3-phosphate + Orthophosphate + NAD+ <=> 3-Phospho-D-glyceroyl phosphate + NADH + H+ (R01061, EC 1.2.1.12). Catalysed by glyceraldehyde 3-phosphate dehydrogenase (phosphorylating): gap (RBQ60_06155), gap (RBQ60_06160).
4. D-Glyceraldehyde 3-phosphate <=> Glycerone phosphate (R01015, EC 5.3.1.1). Catalysed by triosephosphate isomerase (TIM): tpiA (RBQ60_02930).
5. D-Glyceraldehyde 3-phosphate + Glycerone phosphate => D-Fructose 1,6-bisphosphate. D-Fructose 1,6-bisphosphate <=> Glycerone phosphate + D-Glyceraldehyde 3-phosphate (R01068, EC 4.1.2.13). Catalysed by fructose-bisphosphate aldolase, class II: RBQ60_08820, fba (RBQ60_11825).
6. D-Fructose 1,6-bisphosphate => D-Fructose 6-phosphate. D-Fructose 1,6-bisphosphate + H2O <=> D-Fructose 6-phosphate + Orthophosphate (R00762, EC 3.1.3.11). Catalysed by fructose-1,6-bisphosphatase III: RBQ60_11310.
7. D-Fructose 6-phosphate + D-Glyceraldehyde 3-phosphate <=> D-Erythrose 4-phosphate + D-Xylulose 5-phosphate (R01067, EC 2.2.1.1). Catalysed by transketolase: tkt (RBQ60_12450).
8. D-Erythrose 4-phosphate + Glycerone phosphate => Sedoheptulose 1,7-bisphosphate. Sedoheptulose 1,7-bisphosphate <=> Glycerone phosphate + D-Erythrose 4-phosphate (R01829, EC 4.1.2.13). Catalysed by fructose-bisphosphate aldolase, class II: RBQ60_08820, fba.
9. From the product of step 7: D-Erythrose 4-phosphate + D-Fructose 6-phosphate => Sedoheptulose 7-phosphate + D-Glyceraldehyde 3-phosphate. Sedoheptulose 7-phosphate + D-Glyceraldehyde 3-phosphate <=> D-Erythrose 4-phosphate + D-Fructose 6-phosphate (R08575, EC 2.2.1.2). Catalysed by transaldolase: fsa (RBQ60_12455).
10. From the product of step 8: Sedoheptulose 1,7-bisphosphate => Sedoheptulose 7-phosphate. Reaction R01845. No gene is listed for this step.
11. Sedoheptulose 7-phosphate + D-Glyceraldehyde 3-phosphate <=> D-Ribose 5-phosphate + D-Xylulose 5-phosphate (R01641, EC 2.2.1.1). Catalysed by transketolase: tkt.
12. D-Ribose 5-phosphate <=> D-Ribulose 5-phosphate (R01056, EC 5.3.1.6). Catalysed by ribose 5-phosphate isomerase B: rpiB (RBQ60_01600).
13. From the product of step 11: D-Xylulose 5-phosphate => D-Ribulose 5-phosphate. D-Ribulose 5-phosphate <=> D-Xylulose 5-phosphate (R01529, EC 5.1.3.1). Catalysed by ribulose-phosphate 3-epimerase: rpe (RBQ60_11360).
14. D-Ribulose 5-phosphate => D-Ribulose 1,5-bisphosphate. Reaction R01523. No gene is listed for this step.

## Further reactions
* Pyruvate => Phosphoenolpyruvate. ATP + Pyruvate + Orthophosphate <=> AMP + Phosphoenolpyruvate + Diphosphate (R00206, EC 2.7.9.1). Catalysed by pyruvate, orthophosphate dikinase: ppdK (RBQ60_01460).
